Organism: Pandoraea terrae. Proteins placed by automatic annotation (unreviewed entries).

Sub-pathway: glutathione from L-cysteine and L-glutamate
Step 1 of 2: glutamate--cysteine ligase (EC 6.3.2.2). Genes: gshA (PTE30175_03565, A0A5E4X4N3)
  L-cysteine + L-glutamate + ATP = gamma-L-glutamyl-L-cysteine + ADP + phosphate + H(+) [RHEA:13285]
Step 2 of 2: glutathione synthase (EC 6.3.2.3). Genes: gshB (PTE30175_04320, A0A5E4YD28)
  gamma-L-glutamyl-L-cysteine + glycine + ATP = glutathione + ADP + phosphate + H(+) [RHEA:13557]

Pathway: glutathione biosynthesis (sulfur metabolism) in Pandoraea terrae.
